L-isoleucine biosynthesis in Sulfurisoma sediminicola

Class: Amino-acid biosynthesis. Proteins placed by automatic annotation (unreviewed entries).

Sub-pathway: 2-oxobutanoate from L-threonine
Step 1 of 1: threonine ammonia-lyase (EC 4.3.1.19). Genes: ilvA (DFR35_0713, A0A497XPT3)
  L-threonine = 2-oxobutanoate + NH4(+) [RHEA:22108]

Sub-pathway: 2-oxobutanoate from pyruvate
Step 1 of 3: (R)-citramalate synthase (EC 2.3.3.21). Genes: DFR35_2559 (A0A497X9E2)
  pyruvate + acetyl-CoA + H2O = (3R)-citramalate + CoA + H(+) [RHEA:19045]

Sub-pathway: L-isoleucine from 2-oxobutanoate
Step 1 of 4: acetolactate synthase (EC 2.2.1.6). Genes: DFR35_2247 (A0A497XAZ5), DFR35_2248 (A0A497XBI3)
  2 pyruvate + H(+) = (2S)-2-acetolactate + CO2 [RHEA:25249]
Step 2 of 4: ketol-acid reductoisomerase (NADP(+)) (EC 1.1.1.86); ketol-acid reductoisomerase [NAD(P)(+)] (EC 1.1.1.383). Genes: ilvC (DFR35_2246, A0A497XAN3)
  (2R)-2,3-dihydroxy-3-methylbutanoate + NADP(+) = (2S)-2-acetolactate + NADPH + H(+) [RHEA:22068]
  (2R,3R)-2,3-dihydroxy-3-methylpentanoate + NADP(+) = (S)-2-ethyl-2-hydroxy-3-oxobutanoate + NADPH + H(+) [RHEA:13493]
Step 3 of 4: dihydroxy-acid dehydratase (EC 4.2.1.9). Genes: ilvD (DFR35_0930, A0A497XLU8)
  (2R)-2,3-dihydroxy-3-methylbutanoate = 3-methyl-2-oxobutanoate + H2O [RHEA:24809]
  (2R,3R)-2,3-dihydroxy-3-methylpentanoate = (S)-3-methyl-2-oxopentanoate + H2O [RHEA:27694]
Step 4 of 4: branched-chain-amino-acid transaminase (EC 2.6.1.42). Genes: ilvE (DFR35_0103, A0A497XJW7)
  L-leucine + 2-oxoglutarate = 4-methyl-2-oxopentanoate + L-glutamate [RHEA:18321]
  L-valine + 2-oxoglutarate = 3-methyl-2-oxobutanoate + L-glutamate [RHEA:24813]
  L-isoleucine + 2-oxoglutarate = (S)-3-methyl-2-oxopentanoate + L-glutamate [RHEA:24801]
